1,3-β-D-glucan biosynthesis

Organism: Nelumbo nucifera
Source: SacredlotusCyc enzyme list, placed on PMN pathways by enzyme name (computationally predicted pathway/genome database)

Steps:
1. UDP-α-D-glucose + a 1,3-β-D-glucan => a 1,3-β-D-glucan + UDP (EC 2.4.1.34; 13-BETA-GLUCAN-SYNTHASE-RXN)
   enzyme: callose synthase, encoded by LOC104609880, LOC104587134, LOC104603549, LOC104606420, LOC104606747, LOC104591590, LOC104597558, LOC104597729, LOC104585971

Genes (9): LOC104609880, LOC104587134, LOC104603549, LOC104606420, LOC104606747, LOC104591590, LOC104597558, LOC104597729, LOC104585971

Identifier: PWY-6773
Synonyms: callose biosynthesis
Pathway class: Polysaccharide Biosynthesis
Evidence in the reference record: computational

Summary (from the reference record of this pathway):
Cell walls of higher plants contain callose, which is a linear homopolysaccharide made up a 1,3-β-D-glucan with β-1,6 branches. Callose plays an important role in many processes associated with plant development and in response to environmental stimuli in the form of abiotic and biotic stresses. Callose is also a transitory component of cell plate involved in the formation of new walls during cell division. It is a structural component of plasmodesmatal canals, and is also found in developing cell walls of fibre cells and cotton seed hairs [PMID 19410266]. The source for the sugar units for callose biosynthesis is UDP-D-glucose, and the main enzyme in callose biosynthesis is callose synthase. The molecular mechanism underlying callose biosynthesis is still poorly understood. Molecular studies have revealed a set of genes in Arabidopsis genome that catalyze and degrade callose [PMID 19286936]. 12 glucan synthase like (GSL) genes appear to be involved in male gametogenesis in Arabidopsis [PMID 18315544]. Two genes, GSL1 and GSL5, are also known to play a role in pollen development and fertility [PMID 16021399]. Callose is degraded by β-1,3-glucanases [PMID 11785931]. See [PMID 19816126] for a review.
